Exopolysaccharide biosynthesis - Clavibacter seminis
KEGG pathway csei00543
Organism: Clavibacter seminis (Prokaryotes > Bacteria > Actinomycetota > Clavibacter)
Genes are placed on KEGG's reference pathway by orthology. The organism may not use every step.
Only part of this genome's gene assignments is listed here.
Class: Metabolism > Glycan biosynthesis and metabolism

[Genes]
- KYT88_08330: serine acetyltransferase [K00640; EC 2.3.1.30]
- KYT88_08315: glycosyltransferase [K13684; EC 2.4.-.-]
